Dimethylallyl diphosphate biosynthesis in Streptomyces genisteinicus

Class: Isoprenoid biosynthesis. Proteins placed by automatic annotation (unreviewed entries).

Sub-pathway: dimethylallyl diphosphate from (2E)-4-hydroxy-3-methylbutenyl diphosphate
Step 1 of 1: 4-hydroxy-3-methylbut-2-enyl diphosphate reductase (EC 1.17.7.4). Genes: ispH (IAG43_20615, A0A7H0HX19), ispH (IAG43_27165, A0A7H0I0D4)
  isopentenyl diphosphate + 2 oxidized [2Fe-2S]-[ferredoxin] + H2O = (2E)-4-hydroxy-3-methylbut-2-enyl diphosphate + 2 reduced [2Fe-2S]-[ferredoxin] + 2 H(+) [RHEA:24488]
  dimethylallyl diphosphate + 2 oxidized [2Fe-2S]-[ferredoxin] + H2O = (2E)-4-hydroxy-3-methylbut-2-enyl diphosphate + 2 reduced [2Fe-2S]-[ferredoxin] + 2 H(+) [RHEA:24825]

Sub-pathway: dimethylallyl diphosphate from isopentenyl diphosphate
Step 1 of 1: isopentenyl-diphosphate Delta-isomerase (EC 5.3.3.2). Genes: idi (IAG43_28360, A0A7H0I0Y9)
  isopentenyl diphosphate = dimethylallyl diphosphate [RHEA:23284]
